Methionine biosynthesis in Salinilacihabitans rarus AD-4

Genome GCF_024296665.1 (Euryarchaeota); 6 of 10 orthologous groups present.

- ThrA, Homoserine dehydrogenase (COG0460; EC 1.1.1.3): NKG98_RS09995 (WP_254765779.1, 312 aa)
  (1) L-homoserine + NAD(+) = L-aspartate 4-semialdehyde + NADH + H(+). (2) L-homoserine + NADP(+) = L-aspartate 4-semialdehyde + NADPH + H(+)
- MetC, Cystathionine gamma-synthase (COG0626; EC 2.5.1.48): NKG98_RS03530 (WP_254768291.1, 386 aa)
  O-succinyl-L-homoserine + L-cysteine = L,L-cystathionine + succinate + H(+)
- MET2, Homoserine O-acetyltransferase (COG2021; EC 2.3.1.31): NKG98_RS12155 (WP_254766186.1, 420 aa)
  L-homoserine + acetyl-CoA = O-acetyl-L-homoserine + CoA
- MET17, O-acetylhomoserine sulfhydrylase (COG2873; EC 2.5.1.49): NKG98_RS12135 (WP_254766182.1, 446 aa), NKG98_RS15635 (WP_254766989.1, 428 aa)
  O-acetyl-L-homoserine + methanethiol = L-methionine + acetate + H(+)
- MetE, Methionine synthase II (cobalamin-independent) (COG0620; EC 2.1.1.14): NKG98_RS03570 (WP_254768299.1, 333 aa), NKG98_RS03575 (WP_254768300.1, 354 aa)
  5-methyltetrahydropteroyltri-L-glutamate + L-homocysteine = tetrahydropteroyltri-L-glutamate + L-methionine
- MetK2, Archaeal S-adenosylmethionine synthetase (COG1812; EC 2.5.1.6): NKG98_RS02295 (WP_254768129.1, 401 aa)
  L-methionine + ATP + H2O = S-adenosyl-L-methionine + phosphate + diphosphate
Not found in this genome: MetA (COG1897), MetH1 (COG0646), MetH2 (COG1410), MetK (COG0192)
